Organism: Jannaschia aquimarina. Proteins placed by automatic annotation (unreviewed entries).

Sub-pathway: L-homocysteine from O-succinyl-L-homoserine
Step 1 of 1. Genes: metZ (jaqu_24220, A0A0D1CM74)
  O-succinyl-L-homoserine + hydrogen sulfide = L-homocysteine + succinate [RHEA:27826]

Sub-pathway: L-homoserine from L-aspartate
Step 1 of 3: aspartate kinase (EC 2.7.2.4). Genes: lysC (jaqu_06160, A0A0D1EQ34)
  L-aspartate + ATP = 4-phospho-L-aspartate + ADP [RHEA:23776]
Step 2 of 3: aspartate-semialdehyde dehydrogenase (EC 1.2.1.11). Genes: asd2 (jaqu_11760, A0A0D1EJ44)
  L-aspartate 4-semialdehyde + phosphate + NADP(+) = 4-phospho-L-aspartate + NADPH + H(+) [RHEA:24284]

Sub-pathway: O-acetyl-L-homoserine from L-homoserine
Step 1 of 1: homoserine O-acetyltransferase (EC 2.3.1.31). Genes: metA (jaqu_21940, A0A0D1EG83)
  L-homoserine + acetyl-CoA = O-acetyl-L-homoserine + CoA [RHEA:13701]

Not placed at a step:
Other members. Genes: hom (jaqu_23260, A0A0D1EEB9)

Pathway: L-methionine biosynthesis via de novo pathway (amino-acid biosynthesis) in Jannaschia aquimarina.
